A KEGG organism pathway
Organism: Acinetobacter thermotolerans (Prokaryotes > Bacteria > other Gammaproteobacteria > Acinetobacter)
Derived from the reference map by orthology, which does not show that the pathway is active here.
Only part of this genome's gene assignments is listed here.

Reaction sequence 1 (genes listed for only part of it)
(1) D-Ribulose 5-phosphate <=> D-Arabinose 5-phosphate. Reaction R01530.
(2) D-Arabinose 5-phosphate => 3-Deoxy-D-manno-octulosonate 8-phosphate. 3-Deoxy-D-manno-octulosonate 8-phosphate + Orthophosphate <=> Phosphoenolpyruvate + D-Arabinose 5-phosphate + H2O (R03254, EC 2.5.1.55). Catalysed by 2-dehydro-3-deoxyphosphooctonate aldolase (KDO 8-P synthase): kdsA (ABEF79_08355).
(3) 3-Deoxy-D-manno-octulosonate 8-phosphate => 3-Deoxy-D-manno-octulosonate. Reaction R03350.
(4) 3-Deoxy-D-manno-octulosonate => CMP-3-deoxy-D-manno-octulosonate. CTP + 3-Deoxy-D-manno-octulosonate <=> Diphosphate + CMP-3-deoxy-D-manno-octulosonate (R03351, EC 2.7.7.38). Catalysed by 3-deoxy-manno-octulosonate cytidylyltransferase (CMP-KDO synthetase): kdsB (ABEF79_06300).

Reaction sequence 2 (genes listed for only part of it)
(1) D-Glucose 1-phosphate => dTDP-glucose. dTTP + D-Glucose 1-phosphate <=> Diphosphate + dTDP-glucose (R02328, EC 2.7.7.24). Catalysed by glucose-1-phosphate thymidylyltransferase: rfbA (ABEF79_02695).
(2) dTDP-glucose => dTDP-4-oxo-6-deoxy-D-glucose. dTDP-glucose <=> dTDP-4-oxo-6-deoxy-D-glucose + H2O (R06513, EC 4.2.1.46). Catalysed by dTDP-glucose 4,6-dehydratase: rfbB (ABEF79_02690).
(3) dTDP-4-oxo-6-deoxy-D-glucose => dTDP-4-dehydro-beta-L-rhamnose. Reaction R06514.
(4) dTDP-4-dehydro-beta-L-rhamnose => dTDP-L-rhamnose. Reaction R02777.

Reaction sequence 3 (genes listed for only part of it)
(1) UDP-N-acetyl-alpha-D-glucosamine => UDP-N-acetyl-2-amino-2-deoxy-D-glucuronate. UDP-N-acetyl-alpha-D-glucosamine + 2 NAD+ + H2O <=> UDP-N-acetyl-2-amino-2-deoxy-D-glucuronate + 2 NADH + 2 H+ (R00421, EC 1.1.1.136). Catalysed by UDP-N-acetyl-D-glucosamine/UDP-N-acetyl-D-galactosamine dehydrogenase: tviB (ABEF79_15780).
(2) UDP-N-acetyl-2-amino-2-deoxy-D-glucuronate <=> UDP-N-acetyl-D-galactosaminuronic acid. Reaction R08706.
(3) From the substrate of step 1: UDP-N-acetyl-alpha-D-glucosamine => UDP-N-acetyl-D-galactosamine. Reaction R00418.
(4) UDP-N-acetyl-D-galactosamine => UDP-N-acetyl-D-galactosaminuronic acid. UDP-N-acetyl-D-galactosamine + 2 NAD+ + H2O <=> UDP-N-acetyl-D-galactosaminuronic acid + 2 NADH + 2 H+ (R06894, EC 1.1.1.-). Catalysed by UDP-N-acetyl-D-glucosamine/UDP-N-acetyl-D-galactosamine dehydrogenase: tviB.

Further reactions
* UDP-N-acetyl-alpha-D-glucosamine <=> UDP-N-acetyl-D-mannosamine (R00420, EC 5.1.3.14). Catalysed by UDP-N-acetylglucosamine 2-epimerase (non-hydrolysing): wecB (ABEF79_15600).
* D-Glucose 1-phosphate <=> UDP-glucose. UTP + D-Glucose 1-phosphate <=> Diphosphate + UDP-glucose (R00289, EC 2.7.7.9). Catalysed by UTP--glucose-1-phosphate uridylyltransferase: galU (ABEF79_15715).
* N-Acetyl-alpha-D-glucosamine 1-phosphate => UDP-N-acetyl-alpha-D-glucosamine. UTP + N-Acetyl-alpha-D-glucosamine 1-phosphate <=> Diphosphate + UDP-N-acetyl-alpha-D-glucosamine (R00416, EC 2.7.7.23). Catalysed by bifunctional UDP-N-acetylglucosamine pyrophosphorylase / glucosamine-1-phosphate N-acetyltransferase: glmU (ABEF79_15685).

Name of this pathway: O-Antigen nucleotide sugar biosynthesis - Acinetobacter thermotolerans
KEGG pathway atv00541
Class: Metabolism > Glycan biosynthesis and metabolism

Modules complete in this genome
* CMP-KDO biosynthesis, ribulose-5P => CMP-KDO (M00063)
* UDP-ManNAcA biosynthesis, UDP-GlcNAc => UDP-ManNAcA (M01014)
